Pathway: Biosynthesis of unsaturated fatty acids - Neorhizobium petrolearium
KEGG pathway npm01040
Organism: Neorhizobium petrolearium (Prokaryotes > Bacteria > Alphaproteobacteria > Neorhizobium)
Genes are placed on KEGG's reference pathway by orthology. The organism may not use every step.
Class: Metabolism > Lipid metabolism

Reactions
Palmitoyl-CoA => Hexadecanoic acid. Palmitoyl-CoA + H2O <=> CoA + Hexadecanoic acid (R01274, EC 3.1.2.2, 3.1.2.20, 3.1.2.-). Catalysed by acyl-CoA thioesterase I: QEO92_21585; acyl-CoA thioesterase II: tesB (QEO92_21795); acyl-CoA thioesterase: QEO92_08965.

Compounds on the reference map, across all species
Palmitoyl-CoA; Arachidonate; Hexadecanoic acid; Stearoyl-CoA; Oleoyl-CoA; (9Z)-Octadecenoic acid; Oleoyl-[acyl-carrier protein]; Octadecanoic acid; Linoleate; Eicosanoyl-CoA; Linoleoyl-CoA; Arachidonyl-CoA; gamma-Linolenoyl-CoA; Dihomo-gamma-linolenate; 8,11,14-Eicosatrienoyl-CoA; Octadecanoyl-[acyl-carrier protein]; Hexadecanoyl-[acp]; Icosanoic acid; (6Z,9Z,12Z)-Octadecatrienoic acid; (9Z,12Z,15Z)-Octadecatrienoic acid; (5Z,8Z,11Z,14Z,17Z)-Icosapentaenoic acid; (4Z,7Z,10Z,13Z,16Z,19Z)-Docosahexaenoic acid; Docosanoic acid; Erucic acid; Tetracosanoic acid; (15Z)-Tetracosenoic acid; Linoleoyl-[acyl-carrier protein]; alpha-Linolenoyl-ACP; (9Z,12Z,15Z)-Octadecatrienoyl-CoA; (6Z,9Z,12Z,15Z)-Octadecatetraenoyl-CoA; (8Z,11Z,14Z,17Z)-Icosatetraenoyl-CoA; (5Z,8Z,11Z,14Z,17Z)-Icosapentaenoyl-CoA; (7Z,10Z,13Z,16Z,19Z)-Docosapentaenoyl-CoA; (9Z,12Z,15Z,18Z,21Z)-Tetracosapentaenoyl-CoA; (6Z,9Z,12Z,15Z,18Z,21Z)-Tetracosahexaenoyl-CoA; (4Z,7Z,10Z,13Z,16Z,19Z)-Docosahexaenoyl-CoA; (7Z,10Z,13Z,16Z)-Docosatetraenoyl-CoA; (9Z,12Z,15Z,18Z)-Tetracosatetraenoyl-CoA; (6Z,9Z,12Z,15Z,18Z)-Tetracosapentaenoyl-CoA; (4Z,7Z,10Z,13Z,16Z)-Docosapentaenoyl-CoA; (11Z,14Z,17Z)-Icosatrienoyl-CoA; (11Z,14Z)-Icosadienoyl-CoA; (7Z,10Z,13Z,16Z,19Z)-Docosapentaenoic acid; Icosatrienoic acid; Icosadienoic acid; Icosenoic acid; Adrenic acid; Docosanoyl-CoA; Tetracosanoyl-CoA; Icosenoyl-CoA; Docosenoyl-CoA; Tetracosenoyl-CoA; (13Z,16Z)-Docosadienoic acid; (13Z,16Z)-Docosadienoyl-CoA; Ximenoyl-CoA; Palmitoleoyl-CoA; Cerotoyl-CoA; Montanoyl-CoA; (6Z,9Z)-Octadecadienoyl-CoA; (8Z,11Z)-Icosadienoyl-CoA; (5Z,8Z,11Z)-Icosatrienoyl-CoA; (7Z,10Z,13Z)-Docosatrienoyl-CoA; Sapienoyl-CoA; cis-Vaccenoyl-CoA; Paullinoyl-CoA; (11Z,14Z,17Z,20Z,23Z)-Hexacosapentaenoyl-CoA; (13Z,16Z,19Z,22Z,25Z)-Octacosapentaenoyl-CoA; (8Z,11Z,14Z,17Z,20Z,23Z)-Hexacosahexaenoyl-CoA; (10Z,13Z,16Z,19Z,22Z,25Z)-Octacosahexaenoyl-CoA; (11Z,14Z,17Z,20Z)-Hexacosatetraenoyl-CoA; (13Z,16Z,19Z,22Z)-Octacosatetraenoyl-CoA; (8Z,11Z,14Z,17Z,20Z)-Hexacosapentaenoyl-CoA; (10Z,13Z,16Z,19Z,22Z)-Octacosapentaenoyl-CoA; (6Z,9Z)-Hexadecadienoyl-CoA
